MapMan bin: Amino acid metabolism > biosynthesis > glutamate family > histidine > imidazoleglycerol-phosphate dehydratase
Species: Coffea canephora
Database: MapMan bin assignment (PLAZA 5.0)
Identifier: 4.1.1.2.6
Parent bin: Amino acid metabolism > biosynthesis > glutamate family > histidine

Genes assigned to this bin (1):
- Cc03_g03750
